Vitamin B6 metabolism - Psychroflexus torquis
KEGG pathway ptq00750
Organism: Psychroflexus torquis (Prokaryotes > Bacteria > Bacteroidota > Psychroflexus)
Derived from the reference map by orthology, which does not show that the pathway is active here.
Class: Metabolism > Metabolism of cofactors and vitamins

Reactions
* 2-Oxo-3-hydroxy-4-phosphobutanoate <=> O-Phospho-4-hydroxy-L-threonine. O-Phospho-4-hydroxy-L-threonine + 2-Oxoglutarate <=> 2-Oxo-3-hydroxy-4-phosphobutanoate + L-Glutamate (R05085, EC 2.6.1.52). Catalysed by phosphoserine aminotransferase: P700755_003848.
* 3-Amino-2-oxopropyl phosphate => Pyridoxine phosphate. 3-Amino-2-oxopropyl phosphate + 1-Deoxy-D-xylulose 5-phosphate <=> Pyridoxine phosphate + Orthophosphate + 2 H2O (R05838, EC 2.6.99.2). Catalysed by pyridoxine 5-phosphate synthase: P700755_001683.
* Pyridoxine phosphate => Pyridoxal phosphate. Pyridoxine phosphate + Oxygen <=> Hydrogen peroxide + Pyridoxal phosphate (R00278, EC 1.4.3.5). Catalysed by pyridoxamine 5'-phosphate oxidase: P700755_000356, P700755_003092.
* O-Phospho-4-hydroxy-L-threonine => 4-Hydroxy-L-threonine. O-Phospho-4-hydroxy-L-threonine + H2O <=> 4-Hydroxy-L-threonine + Orthophosphate (R05086, EC 4.2.3.1). Catalysed by threonine synthase: P700755_000068.
* Pyridoxine <=> Pyridoxal. Pyridoxine + Oxygen <=> Pyridoxal + Hydrogen peroxide (R01711, EC 1.4.3.5). Catalysed by pyridoxamine 5'-phosphate oxidase: P700755_000356, P700755_003092.
* Pyridoxamine phosphate => Pyridoxal phosphate. Pyridoxamine phosphate + H2O + Oxygen <=> Pyridoxal phosphate + Ammonia + Hydrogen peroxide (R00277, EC 1.4.3.5). Catalysed by pyridoxamine 5'-phosphate oxidase: P700755_000356, P700755_003092.
* Pyridoxamine <=> Pyridoxal. Pyridoxamine + H2O + Oxygen <=> Pyridoxal + Ammonia + Hydrogen peroxide (R01710, EC 1.4.3.5). Catalysed by pyridoxamine 5'-phosphate oxidase: P700755_000356, P700755_003092.
